Pathway: Two-component system - Bifidobacterium longum subsp. longum KACC 91563
KEGG pathway blk02020
Organism: Bifidobacterium longum subsp. longum KACC 91563 (Prokaryotes > Bacteria > Actinomycetota > Bifidobacterium)
Genes are placed on KEGG's reference pathway by orthology. The organism may not use every step.
Class: Environmental Information Processing > Signal transduction

Interactions and regulation (reference wiring, genes placed by orthology)
  Key: -> activation, -| inhibition, => induced expression, =| repressed expression, --- binding, -+- dissociation, ..> indirect effect, -/- lost interaction, ... state change.
  Orthophosphate is linked to BLNIAS_00394 [senX3]/BLNIAS_02376 [senX3] (relation type not given)

Genes
  BLNIAS_02524: (Protein-PII) uridylyltransferase [K00990; EC 2.7.7.59]
  BLNIAS_02814: pectinesterase [K01051; EC 3.1.1.11]
  BLNIAS_00961: glutamine synthase [K01915; EC 6.3.1.2]
  BLNIAS_01978: glutamine synthetase, type I [K01915; EC 6.3.1.2]
  BLNIAS_02373: phosphate ABC transporter substrate-binding protein [K02040]
  BLNIAS_02618: type II secretion system protein E [K02283; EC 7.4.2.8]
  BLNIAS_00755: two-component sensor kinase [K07654; EC 2.7.13.3]
  BLNIAS_00394: two-component sensor kinase [K07768; EC 2.7.13.3]
  BLNIAS_02376: two-component sensor kinase [K07768; EC 2.7.13.3]
  BLNIAS_02785: integral membrane transporter [K08177]
  degP (BLNIAS_02707): putative serine protease PepD [K08372; EC 3.4.21.-]
  BLNIAS_02210: transcriptional regulator [K10914]
  BLNIAS_00405: phosphatase [K25307; EC 3.1.3.48]
  BLNIAS_02271: protein tyrosine phosphatase [K25307; EC 3.1.3.48]
